signalling > receptor kinases (part 2 of 2)
Eucalyptus grandis, MapMan bin assignment (MapMan 3, Phytozome 201)

Identifier: 30.2
Parent bin: signalling
Child terms with annotated genes: signalling > receptor kinases > leucine rich repeat II (1); signalling > receptor kinases > leucine rich repeat III (43); signalling > receptor kinases > leucine rich repeat VIII (10); signalling > receptor kinases > leucine rich repeat X (1); signalling > receptor kinases > leucine rich repeat XI (881); signalling > receptor kinases > thaumatin like (1); signalling > receptor kinases > Catharanthus roseus-like RLK1 (4); signalling > receptor kinases > DUF 26 (965); signalling > receptor kinases > legume-lectin (1); signalling > receptor kinases > wheat LRK10 like (27); signalling > receptor kinases > proline extensin like (4); signalling > receptor kinases > S-locus glycoprotein like (128); signalling > receptor kinases > wall associated kinase (79); signalling > receptor kinases > crinkly like (1); signalling > receptor kinases > misc (108)

signalling > receptor kinases > DUF 26, continued:
EUGRSUZ_K00491 EUGRSUZ_K00494 EUGRSUZ_K00502 EUGRSUZ_K00504 EUGRSUZ_K00513 EUGRSUZ_K00517 EUGRSUZ_K00520 EUGRSUZ_K00524 EUGRSUZ_K00525 EUGRSUZ_K00526 EUGRSUZ_K00535 EUGRSUZ_K00536 EUGRSUZ_K01113 EUGRSUZ_K01117 EUGRSUZ_K01118 EUGRSUZ_K01119 EUGRSUZ_K01148 EUGRSUZ_K01177 EUGRSUZ_K01181 EUGRSUZ_K01182 EUGRSUZ_K01186 EUGRSUZ_K01359 EUGRSUZ_K01410 EUGRSUZ_K01414 EUGRSUZ_K01591
EUGRSUZ_K01595 EUGRSUZ_K01729 EUGRSUZ_K01743 EUGRSUZ_K01747 EUGRSUZ_K01759 EUGRSUZ_K01762 EUGRSUZ_K01771 EUGRSUZ_K01781 EUGRSUZ_K01793 EUGRSUZ_K01987 EUGRSUZ_K01990 EUGRSUZ_K02000 EUGRSUZ_K02403 EUGRSUZ_K02564 EUGRSUZ_K03068 EUGRSUZ_K03090 EUGRSUZ_K03100 EUGRSUZ_K03221 EUGRSUZ_K03222 EUGRSUZ_K03223 EUGRSUZ_K03224 EUGRSUZ_K03225 EUGRSUZ_K03226 EUGRSUZ_K03230 EUGRSUZ_K03234
EUGRSUZ_K03236 EUGRSUZ_K03350 EUGRSUZ_L00031 EUGRSUZ_L00034 EUGRSUZ_L00286 EUGRSUZ_L00522 EUGRSUZ_L00524 EUGRSUZ_L00529 EUGRSUZ_L00530 EUGRSUZ_L00531 EUGRSUZ_L00532 EUGRSUZ_L00558 EUGRSUZ_L00567 EUGRSUZ_L00571 EUGRSUZ_L00578 EUGRSUZ_L00893 EUGRSUZ_L00961 EUGRSUZ_L00962 EUGRSUZ_L00963 EUGRSUZ_L01091 EUGRSUZ_L01093 EUGRSUZ_L01119 EUGRSUZ_L01155 EUGRSUZ_L01156 EUGRSUZ_L01157
EUGRSUZ_L01158 EUGRSUZ_L01204 EUGRSUZ_L01210 EUGRSUZ_L01216 EUGRSUZ_L01368 EUGRSUZ_L01382 EUGRSUZ_L01498 EUGRSUZ_L01528 EUGRSUZ_L01530 EUGRSUZ_L01531 EUGRSUZ_L01556 EUGRSUZ_L01594 EUGRSUZ_L01596 EUGRSUZ_L01597 EUGRSUZ_L01618 EUGRSUZ_L01669 EUGRSUZ_L01713 EUGRSUZ_L01772 EUGRSUZ_L01787 EUGRSUZ_L01797 EUGRSUZ_L01964 EUGRSUZ_L02004 EUGRSUZ_L02058 EUGRSUZ_L02204 EUGRSUZ_L02352
EUGRSUZ_L02457 EUGRSUZ_L02458 EUGRSUZ_L02496 EUGRSUZ_L02548 EUGRSUZ_L02570 EUGRSUZ_L02612 EUGRSUZ_L02638 EUGRSUZ_L02656 EUGRSUZ_L02864 EUGRSUZ_L02888 EUGRSUZ_L02931 EUGRSUZ_L02963 EUGRSUZ_L02972 EUGRSUZ_L02993 EUGRSUZ_L03000 EUGRSUZ_L03150 EUGRSUZ_L03256 EUGRSUZ_L03300 EUGRSUZ_L03309 EUGRSUZ_L03341 EUGRSUZ_L03398 EUGRSUZ_L03452 EUGRSUZ_L03460 EUGRSUZ_L03470 EUGRSUZ_L03586
EUGRSUZ_L03619 EUGRSUZ_L03647 EUGRSUZ_L03744 EUGRSUZ_L03752 LOC104414098 LOC104414490 LOC104414518 LOC104415009 LOC104415160 LOC104415513 LOC104415738 LOC104415780 LOC104415861 LOC104415866 LOC104415965 LOC104416068 LOC104416550 LOC104416576 LOC104416581 LOC104416582 LOC104416593 LOC104416595 LOC104416600 LOC104416604 LOC104416944
LOC104416946 LOC104416947 LOC104416949 LOC104416951 LOC104417030 LOC104417063 LOC104417487 LOC104417574 LOC104417844 LOC104417848 LOC104417852 LOC104417854 LOC104417962 LOC104417971 LOC104417981 LOC104418003 LOC104418014 LOC104418023 LOC104419546 LOC104419622 LOC104419840 LOC104420166 LOC104420168 LOC104420339 LOC104420736
LOC104420740 LOC104420865 LOC104421724 LOC104421827 LOC104422064 LOC104422114 LOC104422624 LOC104423433 LOC104423434 LOC104423437 LOC104423778 LOC104424014 LOC104424015 LOC104424484 LOC104424486 LOC104424489 LOC104424494 LOC104424496 LOC104424558 LOC104424563 LOC104424594 LOC104424599 LOC104424619 LOC104424826 LOC104425000
LOC104425002 LOC104425283 LOC104425353 LOC104425354 LOC104425371 LOC104425451 LOC104426426 LOC104426427 LOC104426907 LOC104426911 LOC104426992 LOC104426996 LOC104427010 LOC104427016 LOC104427017 LOC104427038 LOC104427042 LOC104427043 LOC104427055 LOC104427057 LOC104427072 LOC104427270 LOC104427277 LOC104427280 LOC104427284
LOC104427286 LOC104427304 LOC104427305 LOC104427307 LOC104427311 LOC104427415 LOC104427416 LOC104427476 LOC104427520 LOC104427521 LOC104427581 LOC104427864 LOC104427920 LOC104428058 LOC104428567 LOC104428571 LOC104428611 LOC104428973 LOC104429034 LOC104429035 LOC104429110 LOC104429191 LOC104429269 LOC104429314 LOC104429317
LOC104429318 LOC104429364 LOC104429365 LOC104429479 LOC104429679 LOC104429746 LOC104429750 LOC104429861 LOC104429949 LOC104429978 LOC104430144 LOC104430205 LOC104430207 LOC104430221 LOC104430328 LOC104430329 LOC104430597 LOC104430687 LOC104430812 LOC104431257 LOC104431911 LOC104433335 LOC104433519 LOC104433520 LOC104433809
LOC104434067 LOC104434151 LOC104434155 LOC104434234 LOC104434257 LOC104434260 LOC104434262 LOC104434264 LOC104434267 LOC104434274 LOC104434279 LOC104434280 LOC104434443 LOC104434547 LOC104434558 LOC104434575 LOC104434765 LOC104434769 LOC104434770 LOC104434771 LOC104434812 LOC104434870 LOC104435473 LOC104435486 LOC104435490
LOC104435549 LOC104435550 LOC104435659 LOC104436117 LOC104436119 LOC104436121 LOC104436650 LOC104436743 LOC104437028 LOC104437030 LOC104437041 LOC104437042 LOC104437043 LOC104437044 LOC104437411 LOC104437668 LOC104437669 LOC104437688 LOC104437849 LOC104437893 LOC104437902 LOC104438289 LOC104438396 LOC104438600 LOC104438604
LOC104438838 LOC104438840 LOC104438847 LOC104438884 LOC104439100 LOC104439632 LOC104439918 LOC104440044 LOC104440055 LOC104440100 LOC104440117 LOC104440137 LOC104440186 LOC104440532 LOC104440541 LOC104440542 LOC104440547 LOC104440552 LOC104440553 LOC104440555 LOC104440556 LOC104440572 LOC104440859 LOC104440860 LOC104441004
LOC104441034 LOC104441118 LOC104441133 LOC104441134 LOC104441135 LOC104441138 LOC104441139 LOC104441143 LOC104441144 LOC104441164 LOC104441171 LOC104441225 LOC104442117 LOC104442589 LOC104442696 LOC104442697 LOC104442698 LOC104442699 LOC104442711 LOC104442727 LOC104442730 LOC104442733 LOC104442734 LOC104442736 LOC104442737
LOC104442758 LOC104442762 LOC104442763 LOC104442771 LOC104443726 LOC104444367 LOC104444445 LOC104444860 LOC104444861 LOC104444862 LOC104444864 LOC104444865 LOC104444895 LOC104445058 LOC104445059 LOC104445060 LOC104445062 LOC104445148 LOC104445153 LOC104445253 LOC104445356 LOC104445468 LOC104445487 LOC104445488 LOC104445489
LOC104445491 LOC104445498 LOC104445542 LOC104445659 LOC104445665 LOC104445750 LOC104445751 LOC104445753 LOC104445755 LOC104445757 LOC104445883 LOC104445985 LOC104445993 LOC104446004 LOC104446005 LOC104446006 LOC104446156 LOC104446262 LOC104446457 LOC104446500 LOC104446756 LOC104447030 LOC104447034 LOC104447043 LOC104447048
LOC104447052 LOC104447056 LOC104447065 LOC104447074 LOC104447075 LOC104447077 LOC104447383 LOC104447401 LOC104447403 LOC104447404 LOC104447405 LOC104447406 LOC104447409 LOC104447412 LOC104447414 LOC104447420 LOC104447421 LOC104447427 LOC104447435 LOC104447436 LOC104447457 LOC104447463 LOC104447465 LOC104447468 LOC104447471
LOC104447475 LOC104447479 LOC104447482 LOC104447483 LOC104447598 LOC104447601 LOC104447622 LOC104447632 LOC104447633 LOC104447636 LOC104447638 LOC104447645 LOC104447646 LOC104447654 LOC104447655 LOC104447661 LOC104447662 LOC104447663 LOC104447666 LOC104447852 LOC104447853 LOC104447855 LOC104447958 LOC104448280 LOC104448372
LOC104448374 LOC104448376 LOC104448538 LOC104448540 LOC104448576 LOC104448579 LOC104448697 LOC104449155 LOC104449436 LOC104449445 LOC104449446 LOC104450025 LOC104450085 LOC104450173 LOC104450179 LOC104450559 LOC104450560 LOC104450792 LOC104450873 LOC104451008 LOC104451009 LOC104451012 LOC104451131 LOC104451132 LOC104451134
LOC104451385 LOC104451390 LOC104451397 LOC104451484 LOC104451485 LOC104451490 LOC104451495 LOC104451553 LOC104451555 LOC104451556 LOC104451578 LOC104451591 LOC104451790 LOC104451834 LOC104451835 LOC104451836 LOC104451837 LOC104451840 LOC104451845 LOC104451918 LOC104451920 LOC104451922 LOC104451983 LOC104451984 LOC104452030
LOC104452031 LOC104452032 LOC104452034 LOC104452088 LOC104452093 LOC104452300 LOC104452592 LOC104452893 LOC104452895 LOC104452938 LOC104452939 LOC104452985 LOC104453182 LOC104453490 LOC104453638 LOC104454332 LOC104454708 LOC104454939 LOC104455149 LOC104455152 LOC104455166 LOC104455169 LOC104455170 LOC104455173 LOC104455175
LOC104455285 LOC104455436 LOC104455551 LOC104455556 LOC104455673 LOC104455679 LOC104455701 LOC104455852 LOC104455873 LOC104455879 LOC104455932 LOC104456028 LOC104456032 LOC104456586 LOC104456626 LOC104457058 LOC108954034 LOC108954558 LOC108956776 LOC108958967 LOC108959944 LOC120286528 LOC120292091 LOC120292096 LOC120294946
XM_030625141.1 XM_030625277.1 XM_030626790.1 XM_030632453.1 XM_030633947.1 XM_030634578.1 XM_030636447.1 XM_030637209.1 XM_030639350.1 XM_030640353.1 XM_030644546.1 XM_030647474.1 XM_030649892.1 XM_030654277.1 XM_030654960.1

signalling > receptor kinases > legume-lectin (1):
- LOC104455177 (lectin 7)

signalling > receptor kinases > wheat LRK10 like (27):
EUGRSUZ_B02846, EUGRSUZ_B00805, EUGRSUZ_B00759, EUGRSUZ_F02102, EUGRSUZ_B00770, EUGRSUZ_B00797, LOC104427061, EUGRSUZ_B00761, LOC108957345, EUGRSUZ_F02104, EUGRSUZ_F02804, EUGRSUZ_B00750, EUGRSUZ_F02098, LOC104434441, EUGRSUZ_L03193, EUGRSUZ_L03194, EUGRSUZ_L02746, EUGRSUZ_K00542, EUGRSUZ_F02518, EUGRSUZ_B00779, EUGRSUZ_F02108, EUGRSUZ_B00758, EUGRSUZ_B00789, EUGRSUZ_B00832, EUGRSUZ_F02100,
EUGRSUZ_K00437, EUGRSUZ_B00768

signalling > receptor kinases > proline extensin like (4):
- LOC104427431 (BRASSINOSTEROID INSENSITIVE 1-associated receptor kinase 1)
- LOC104419964 (putative proline-rich receptor-like protein kinase PERK11)
- LOC104424169 (proline-rich receptor-like protein kinase PERK15)
- LOC104424174 (proline-rich receptor-like protein kinase PERK15)

signalling > receptor kinases > S-locus glycoprotein like (128):
- EUGRSUZ_A01747
- EUGRSUZ_A01752
- EUGRSUZ_A01759
- EUGRSUZ_A01762
- EUGRSUZ_A01764
- EUGRSUZ_B01621
- EUGRSUZ_B02604
- EUGRSUZ_C04352
- EUGRSUZ_D00775
- EUGRSUZ_D00785
- EUGRSUZ_D00791
- EUGRSUZ_D00793
- EUGRSUZ_D00889
- EUGRSUZ_D00906
- EUGRSUZ_D00913
- EUGRSUZ_D00915
- EUGRSUZ_D00925
- EUGRSUZ_E00548
- EUGRSUZ_E01919
- EUGRSUZ_E03122
- EUGRSUZ_E03455
- EUGRSUZ_E03459
- EUGRSUZ_E03619
- EUGRSUZ_E03630
- EUGRSUZ_E03634
- EUGRSUZ_E03638
- EUGRSUZ_E03647
- EUGRSUZ_E03649
- EUGRSUZ_E03656
- EUGRSUZ_E03662
- EUGRSUZ_E03666
- EUGRSUZ_E03670
- EUGRSUZ_E03750
- EUGRSUZ_E03757
- EUGRSUZ_E04087
- EUGRSUZ_E04137
- EUGRSUZ_E04138
- EUGRSUZ_E04147
- EUGRSUZ_F00833
- EUGRSUZ_F00845
- EUGRSUZ_F00846
- EUGRSUZ_F00858
- EUGRSUZ_F00871
- EUGRSUZ_F01035
- EUGRSUZ_F01039
- EUGRSUZ_F01043
- EUGRSUZ_F01046
- EUGRSUZ_F01048
- EUGRSUZ_F01050
- EUGRSUZ_F01054
- EUGRSUZ_F01056
- EUGRSUZ_F03111
- EUGRSUZ_F03372
- EUGRSUZ_F03377
- EUGRSUZ_F03378
- EUGRSUZ_H01060
- EUGRSUZ_H02483
- EUGRSUZ_I00233
- EUGRSUZ_K00400
- EUGRSUZ_L01369
- EUGRSUZ_L01556
- EUGRSUZ_L01618
- EUGRSUZ_L01696
- EUGRSUZ_L01772
- EUGRSUZ_L01800
- LOC104423917 (G-type lectin S-receptor-like serine/threonine-protein kinase LECRK1)
- LOC104428650 (G-type lectin S-receptor-like serine/threonine-protein kinase At1g61370)
- LOC104429316 (G-type lectin S-receptor-like serine/threonine-protein kinase LECRK2)
- LOC104429949 (G-type lectin S-receptor-like serine/threonine-protein kinase At2g19130)
- LOC104430687 (G-type lectin S-receptor-like serine/threonine-protein kinase At1g61370)
- LOC104434765 (G-type lectin S-receptor-like serine/threonine-protein kinase At1g61490)
- LOC104434769 (G-type lectin S-receptor-like serine/threonine-protein kinase At1g61490)
- LOC104434770 (G-type lectin S-receptor-like serine/threonine-protein kinase At1g61490)
- LOC104434870 (G-type lectin S-receptor-like serine/threonine-protein kinase At1g61490)
- LOC104439918 (G-type lectin S-receptor-like serine/threonine-protein kinase At1g61550)
- LOC104440117 (G-type lectin S-receptor-like serine/threonine-protein kinase At2g19130)
- LOC104440137 (G-type lectin S-receptor-like serine/threonine-protein kinase At2g19130)
- LOC104440186 (G-type lectin S-receptor-like serine/threonine-protein kinase At2g19130)
- LOC104441118 (G-type lectin S-receptor-like serine/threonine-protein kinase At1g11330)
- LOC104441170 (G-type lectin S-receptor-like serine/threonine-protein kinase At4g27290)
- LOC104441171 (receptor-like serine/threonine-protein kinase SD1-8)
- LOC104441440 (receptor-like serine/threonine-protein kinase SD1-7)
- LOC104442117 (G-type lectin S-receptor-like serine/threonine-protein kinase SD2-2)
- LOC104442698 (G-type lectin S-receptor-like serine/threonine-protein kinase At1g11330)
- LOC104442699 (G-type lectin S-receptor-like serine/threonine-protein kinase At1g11330)
- LOC104442758 (G-type lectin S-receptor-like serine/threonine-protein kinase RKS1)
- LOC104444895 (G-type lectin S-receptor-like serine/threonine-protein kinase SD1-13)
- LOC104445354 (G-type lectin S-receptor-like serine/threonine-protein kinase At1g61480)
- LOC104445356 (G-type lectin S-receptor-like serine/threonine-protein kinase At1g61370)
- LOC104445488 (G-type lectin S-receptor-like serine/threonine-protein kinase At4g27290)
- LOC104445493 (G-type lectin S-receptor-like serine/threonine-protein kinase At1g11280)
- LOC104445498 (G-type lectin S-receptor-like serine/threonine-protein kinase B120)
- LOC104445659 (G-type lectin S-receptor-like serine/threonine-protein kinase At1g61370)
- LOC104445665 (G-type lectin S-receptor-like serine/threonine-protein kinase At1g61370)
- LOC104445883 (G-type lectin S-receptor-like serine/threonine-protein kinase At4g27290)
- LOC104445985 (G-type lectin S-receptor-like serine/threonine-protein kinase At2g19130)
- LOC104446004 (G-type lectin S-receptor-like serine/threonine-protein kinase At1g11330)
- LOC104446005 (G-type lectin S-receptor-like serine/threonine-protein kinase At1g11330)
- LOC104446006 (G-type lectin S-receptor-like serine/threonine-protein kinase At1g11330)
- LOC104447404 (G-type lectin S-receptor-like serine/threonine-protein kinase At4g27290)
- LOC104447405 (G-type lectin S-receptor-like serine/threonine-protein kinase At4g27290)
- LOC104447406 (G-type lectin S-receptor-like serine/threonine-protein kinase At4g27290)
- LOC104447414 (G-type lectin S-receptor-like serine/threonine-protein kinase SD1-1)
- LOC104447421 (G-type lectin S-receptor-like serine/threonine-protein kinase At4g27290)
- LOC104447427 (G-type lectin S-receptor-like serine/threonine-protein kinase B120)
- LOC104447471 (G-type lectin S-receptor-like serine/threonine-protein kinase At1g61500)
- LOC104447475 (G-type lectin S-receptor-like serine/threonine-protein kinase At1g61480)
- LOC104447638 (G-type lectin S-receptor-like serine/threonine-protein kinase At1g61480)
- LOC104448376 (G-type lectin S-receptor-like serine/threonine-protein kinase At4g27290)
- LOC104449436 (G-type lectin S-receptor-like serine/threonine-protein kinase At2g19130)
- LOC104450173 (G-type lectin S-receptor-like serine/threonine-protein kinase At4g27290)
- LOC104450179 (G-type lectin S-receptor-like serine/threonine-protein kinase At4g27290)
- LOC104451388 (G-type lectin S-receptor-like serine/threonine-protein kinase SD1-1)
- LOC104451484 (G-type lectin S-receptor-like serine/threonine-protein kinase SD1-1)
- LOC104451485 (G-type lectin S-receptor-like serine/threonine-protein kinase At4g27290)
- LOC104451486 (receptor-like serine/threonine-protein kinase SD1-8)
- LOC104451495 (uncharacterized LOC104451495)
- LOC104452031 (G-type lectin S-receptor-like serine/threonine-protein kinase At4g27290)
- LOC104452032 (G-type lectin S-receptor-like serine/threonine-protein kinase At4g27290)
- LOC104452034 (G-type lectin S-receptor-like serine/threonine-protein kinase At4g27290)
- LOC104452088 (G-type lectin S-receptor-like serine/threonine-protein kinase At4g27290)
- LOC104452093 (G-type lectin S-receptor-like serine/threonine-protein kinase At4g27290)
- LOC104452893 (G-type lectin S-receptor-like serine/threonine-protein kinase At4g27290)
- LOC104452895 (G-type lectin S-receptor-like serine/threonine-protein kinase At4g27290)
- LOC104453490 (G-type lectin S-receptor-like serine/threonine-protein kinase At1g61370)
- LOC104455149 (G-type lectin S-receptor-like serine/threonine-protein kinase At4g27290)
- LOC104456626 (G-type lectin S-receptor-like serine/threonine-protein kinase At2g19130)
- LOC108954034 (G-type lectin S-receptor-like serine/threonine-protein kinase RKS1)

signalling > receptor kinases > wall associated kinase (79):
EUGRSUZ_A02056, LOC104429561, EUGRSUZ_F01834, LOC104416624, EUGRSUZ_G02974, LOC104451754, EUGRSUZ_H01649, LOC104440005, EUGRSUZ_C03141, EUGRSUZ_A02050, LOC104425540, EUGRSUZ_L00926, EUGRSUZ_E03106, LOC104416508, EUGRSUZ_K01444, LOC104427358, LOC104440029, LOC104451714, EUGRSUZ_K01448, EUGRSUZ_H01366, LOC104427375, EUGRSUZ_B00769, EUGRSUZ_F04298, EUGRSUZ_A02054, LOC104442507,
LOC104427381, LOC104451741, EUGRSUZ_L03161, EUGRSUZ_E03300, LOC104437896, EUGRSUZ_K01465, EUGRSUZ_F01935, EUGRSUZ_H01643, LOC104420279, LOC104430479, LOC104427373, EUGRSUZ_C03138, EUGRSUZ_A02060, EUGRSUZ_H01646, EUGRSUZ_C03125, LOC104452342, EUGRSUZ_K01467, LOC104451749, EUGRSUZ_C03143, EUGRSUZ_C03088, EUGRSUZ_K01470, EUGRSUZ_H01363, EUGRSUZ_C03245, LOC104451744, LOC104425239,
EUGRSUZ_C03246, EUGRSUZ_H01642, LOC104440095, EUGRSUZ_C02489, EUGRSUZ_F01835, EUGRSUZ_F04294, EUGRSUZ_L00407, EUGRSUZ_C03080, EUGRSUZ_L02564, LOC104451731, LOC104417141, LOC104414077, LOC104449038, EUGRSUZ_D00254, EUGRSUZ_C02485, LOC104448971, LOC104440013, LOC104427378, LOC104425238, EUGRSUZ_H03274, LOC104426043, LOC104427372, EUGRSUZ_D00167, LOC104445645, EUGRSUZ_F04299,
LOC104451745, EUGRSUZ_C03123, LOC104427735, EUGRSUZ_E00977

signalling > receptor kinases > crinkly like (1):
EUGRSUZ_J00704

signalling > receptor kinases > misc (108):
- EUGRSUZ_A00640
- EUGRSUZ_A01726
- EUGRSUZ_A02050
- EUGRSUZ_B00762
- EUGRSUZ_B00769
- EUGRSUZ_B00771
- EUGRSUZ_B02416
- EUGRSUZ_B02843
- EUGRSUZ_C03088
- EUGRSUZ_C03123
- EUGRSUZ_C03677
- EUGRSUZ_C04344
- EUGRSUZ_C04352
- EUGRSUZ_D00797
- EUGRSUZ_D00835
- EUGRSUZ_D00839
- EUGRSUZ_D01371
- EUGRSUZ_E00606
- EUGRSUZ_E02986
- EUGRSUZ_E03012
- EUGRSUZ_E03022
- EUGRSUZ_E03047
- EUGRSUZ_E03761
- EUGRSUZ_E04136
- EUGRSUZ_E04157
- EUGRSUZ_E04184
- EUGRSUZ_H00362
- EUGRSUZ_H01366
- EUGRSUZ_I00124
- EUGRSUZ_I00453
- EUGRSUZ_J02676
- EUGRSUZ_J02684
- EUGRSUZ_J02687
- EUGRSUZ_J02704
- EUGRSUZ_J02705
- EUGRSUZ_J02862
- EUGRSUZ_J02863
- EUGRSUZ_J02898
- EUGRSUZ_J02901
- EUGRSUZ_J02908
- EUGRSUZ_J02920
- EUGRSUZ_J02921
- EUGRSUZ_J02925
- EUGRSUZ_K01470
- EUGRSUZ_K01521
- EUGRSUZ_L01501
- EUGRSUZ_L02419
- LOC104414865 (probable LRR receptor-like serine/threonine-protein kinase At5g59680)
- LOC104417006 (chloroplast sensor kinase, chloroplastic)
- LOC104418742 (probable LRR receptor-like serine/threonine-protein kinase At1g67720)
- LOC104420228 (probable LRR receptor-like serine/threonine-protein kinase At5g59680)
- LOC104420232 (putative leucine-rich repeat receptor-like serine/threonine-protein kinase At2g19230)
- LOC104421023 (senescence associated gene 20)
- LOC104422064 (protein NSP-INTERACTING KINASE 1)
- LOC104422343 (uncharacterized LOC104422343)
- LOC104422344 (uncharacterized LOC104422344)
- LOC104423056 (receptor-like protein kinase At3g21340)
- LOC104423767 (receptor-like protein kinase At3g21340)
- LOC104424063 (putative leucine-rich repeat receptor-like serine/threonine-protein kinase At2g19230)
- LOC104424071 (probable LRR receptor-like serine/threonine-protein kinase At1g05700)
- LOC104424076 (senescence-induced receptor-like serine/threonine-protein kinase)
- LOC104424137 (putative leucine-rich repeat receptor-like serine/threonine-protein kinase At2g19230)
- LOC104424144 (senescence-induced receptor-like serine/threonine-protein kinase)
- LOC104424151 (putative leucine-rich repeat receptor-like serine/threonine-protein kinase At2g19230)
- LOC104424155 (senescence-induced receptor-like serine/threonine-protein kinase)
- LOC104424156 (putative leucine-rich repeat receptor-like protein kinase At2g19210)
- LOC104424165 (probable LRR receptor-like serine/threonine-protein kinase At1g05700)
- LOC104425232 (plasmodesmata-located protein 2)
- LOC104425318 (histidine-containing phosphotransfer protein 1)
- LOC104426532 (probable LRR receptor-like serine/threonine-protein kinase At1g67720)
- LOC104426534 (probable LRR receptor-like serine/threonine-protein kinase At1g67720)
- LOC104427329 (probable leucine-rich repeat receptor-like protein kinase At5g49770)
- LOC104428107 (senescence associated gene 20)
- LOC104428194 (senescence associated gene 20)
- LOC104429409 (probable LRR receptor-like serine/threonine-protein kinase At1g05700)
- LOC104429479 (G-type lectin S-receptor-like serine/threonine-protein kinase LECRK2)
- LOC104430470 (histidine-containing phosphotransfer protein 1)
- LOC104433238 (plasmodesmata-located protein 6)
- LOC104433304 (receptor-like protein 4)
- LOC104436532 (probable LRR receptor-like serine/threonine-protein kinase At4g29180)
- LOC104439223 (probable receptor-like protein kinase At4g10390)
- LOC104439842 (cysteine-rich repeat secretory protein 38)
- LOC104439852 (cysteine-rich repeat secretory protein 38)
- LOC104439863 (cysteine-rich repeat secretory protein 38)
- LOC104439874 (cysteine-rich repeat secretory protein 38)
- LOC104440997 (receptor-like protein 4)
- LOC104442311 (probable receptor-like protein kinase At1g33260)
- LOC104444170 (probable receptor-like protein kinase At4g10390)
- LOC104444171 (probable receptor-like protein kinase At4g10390)
- LOC104444382 (plasmodesmata-located protein 8)
- LOC104445250 (receptor-like protein 4)
- LOC104445752 (cysteine-rich receptor-like protein kinase 10)
- LOC104446262 (receptor-like serine/threonine-protein kinase At2g45590)
- LOC104447113 (G-type lectin S-receptor-like serine/threonine-protein kinase At1g61500)
- LOC104447483 (cysteine-rich receptor-like protein kinase 10)
- LOC104447633 (G-type lectin S-receptor-like serine/threonine-protein kinase At1g61480)
- LOC104447656 (cysteine-rich receptor-like protein kinase 25)
- LOC104448721 (protein LYK5)
- LOC104449729 (plasmodesmata-located protein 7)
- LOC104453665 (plasmodesmata-located protein 6)
- LOC104453816 (receptor-like protein 4)
- LOC104456541 (cysteine-rich repeat secretory protein 38)
- LOC104456549 (cysteine-rich repeat secretory protein 38)
- XM_030625230.1
- XM_030637522.1
- XM_030639917.1
- XM_030643443.1
- XM_030644185.1
